Organism: Thalassospira lohafexi. Proteins placed by automatic annotation (unreviewed entries).

Sub-pathway: glutaryl-CoA from L-lysine
Step 6 of 6: dihydrolipoyllysine-residue succinyltransferase (EC 2.3.1.61). Genes: COO92_14570 (A0A2N3L588)
  N(6)-[(R)-dihydrolipoyl]-L-lysyl-[protein] + succinyl-CoA = N(6)-[(R)-S(8)-succinyldihydrolipoyl]-L-lysyl-[protein] + CoA [RHEA:15213]

Pathway: L-lysine degradation via saccharopine pathway (amino-acid degradation) in Thalassospira lohafexi.
